Organism: Schaalia cardiffensis F0333. Proteins placed by automatic annotation (unreviewed entries).

Sub-pathway: protein N(6)-(lipoyl)lysine from octanoyl-[acyl-carrier-protein]
Step 1 of 2: lipoyl(octanoyl) transferase (EC 2.3.1.181). Genes: lipB (HMPREF9004_1531, N6X1G9)
  octanoyl-[ACP] + L-lysyl-[protein] = N(6)-octanoyl-L-lysyl-[protein] + holo-[ACP] + H(+) [RHEA:17665]
Step 2 of 2: lipoyl synthase (EC 2.8.1.8). Genes: lipA (HMPREF9004_1532, N6X2E6)
  [[Fe-S] cluster scaffold protein carrying a second [4Fe-4S](2+) cluster] + N(6)-octanoyl-L-lysyl-[protein] + 2 oxidized [2Fe-2S]-[ferredoxin] + 2 S-adenosyl-L-methionine + 4 H(+) = [[Fe-S] cluster scaffold protein] + N(6)-[(R)-dihydrolipoyl]-L-lysyl-[protein] + 4 Fe(3+) + 2 hydrogen sulfide + 2 5'-deoxyadenosine + 2 L-methionine + 2 reduced [2Fe-2S]-[ferredoxin] [RHEA:16585]

Pathway: protein lipoylation via endogenous pathway (protein modification) in Schaalia cardiffensis F0333.
